EMBL GEMs Halocynthiibacter arcticus PAMC 20958: Transport, extracellular
Organism: Halocynthiibacter arcticus PAMC 20958
22 reactions and 13 genes.
The model file names no subsystems; reactions are grouped by the subsystem or pathway that their identifiers have in BiGG, VMH, KEGG or MetaCyc, so a group may be only a fragment of its pathway.

reaction | equation | compartment | EC | gene rule | PMID
Acetaldehyde reversible transport | Acetaldehyde [extracellular space] <=> Acetaldehyde [cytosol] | several | - | none (spontaneous) | -
L alanine reversible transport via proton symport | L-Alanine [extracellular space] + H+ [extracellular space] <=> L-Alanine [cytosol] + H+ [cytosol] | several | - | WP_039001226.1 | -
D arabinose reversible transport | D Arabinose [extracellular space] <=> D Arabinose [cytosol] | several | - | - | -
L arganine reversible transport via proton symport | L-Arginine [extracellular space] + H+ [extracellular space] => L-Arginine [cytosol] + H+ [cytosol] | several | - | WP_052275041.1 | -
ARGtiDF | L-Arginine [extracellular space] <=> L-Arginine [cytosol] | several | - | WP_039002341.1 | -
Lysine/Cadaverine antiporter | 1,5-Diaminopentane [cytosol] + H+ [extracellular space] + L-Lysine [extracellular space] => H+ [cytosol] + L-Lysine [cytosol] + 1,5-Diaminopentane [extracellular space] | several | - | - | -
LYStiDF | L-Lysine [extracellular space] <=> L-Lysine [cytosol] | several | - | WP_039002341.1 | -
CO2 transporter via diffusion | CO2 [extracellular space] <=> CO2 [cytosol] | several | - | none (spontaneous) | -
Ethanolamine transport via diffusion  extracellular | Ethanolamine [extracellular space] <=> Ethanolamine [cytosol] | several | - | - | -
Glycine reversible transport via proton symport | Glycine [extracellular space] + H+ [extracellular space] <=> Glycine [cytosol] + H+ [cytosol] | several | - | WP_039001226.1 | -
H2O transport via diffusion | H2O [extracellular space] <=> H2O [cytosol] | several | - | none (spontaneous) | -
H2St | Hydrogen sulfide [extracellular space] <=> Hydrogen sulfide [cytosol] | several | - | none (spontaneous) | -
Potassium reversible transport  via proton symport | H+ [extracellular space] + Potassium [extracellular space] => H+ [cytosol] + Potassium [cytosol] | several | - | WP_039003553.1 | -
Melibiose transport in via symport | H+ [extracellular space] + Melibiose [extracellular space] => H+ [cytosol] + Melibiose [cytosol] | several | - | - | -
Sodium proton antiporter  HNA is 11 | Sodium [cytosol] + H+ [extracellular space] => H+ [cytosol] + Sodium [extracellular space] | several | - | WP_039003765.1 or WP_039003767.1 or WP_039003768.1 or WP_039003770.1 or WP_082802411.1 | -
Ammonia reversible transport | Ammonium [extracellular space] <=> Ammonium [cytosol] | several | - | WP_039002439.1 (can also be spontaneous) | -
NMN permease | NMN [extracellular space] => NMN [cytosol] | several | - | - | -
O2 transport  diffusion | O2 [extracellular space] <=> O2 [cytosol] | several | - | none (spontaneous) | -
Ornithine transport via diffusion | Ornithine [extracellular space] <=> Ornithine [cytosol] | several | - | WP_039002341.1 | -
Phosphate reversible transport via symport | H+ [extracellular space] + Phosphate [extracellular space] <=> H+ [cytosol] + Phosphate [cytosol] | several | - | WP_039002724.1 | -
SO4t4 2 | 2 Sodium [extracellular space] + Sulfate [extracellular space] => 2 Sodium [cytosol] + Sulfate [cytosol] | several | - | WP_039000186.1 | -
Spermidine transport out via proton antiport | Spermidine [cytosol] + H+ [extracellular space] => H+ [cytosol] + Spermidine [extracellular space] | several | - | WP_039001557.1 | -

Genes: WP_039001226.1, WP_052275041.1, WP_039002341.1, WP_039003553.1, WP_039003765.1, WP_039003767.1, WP_039003768.1, WP_039003770.1, WP_082802411.1, WP_039002439.1, WP_039002724.1, WP_039000186.1, WP_039001557.1